Hopanoid biosynthesis in Teichococcus oryzae

Class: Secondary metabolite biosynthesis. Proteins placed by automatic annotation (unreviewed entries).

Other members. Genes: shc (F0Q34_14330, A0A5B2TDP3)
